# Photosynthesis > photophosphorylation > photosystem II > PS-II complex > component PsbX

Organism: Avicennia marina
Source: MapMan bin assignment (PLAZA 5.0)

Genes assigned to this bin (1):
- MSTRG.26459

Identifier: 1.1.1.2.12
Parent bin: Photosynthesis > photophosphorylation > photosystem II > PS-II complex
